KEGG_ETHYLENE-RESPONSIVE_TRANSCRIPTION_FACTOR_1
Populus trichocarpa, PlantGSEA

ethylene-responsive transcription factor 1

Genes (2):
Potri.008G166200, Potri.010G072300
